A KEGG organism pathway
Organism: Methanococcus maripaludis OS7 (Prokaryotes > Archaea > Methanobacteriota > Methanococcus)
Derived from the reference map by orthology, which does not show that the pathway is active here.

Reactions:
Phenylacetic acid => Phenylacetyl-CoA. ATP + Phenylacetic acid + CoA <=> AMP + Diphosphate + Phenylacetyl-CoA (R02539, EC 6.2.1.30). Catalysed by phenylacetate-CoA ligase: phaE (MMOS7_01910), paaK (MMOS7_03480), paaK (MMOS7_07610).
Phenylpyruvate <=> L-Phenylalanine. L-Phenylalanine + 2-Oxoglutarate <=> Phenylpyruvate + L-Glutamate (R00694, EC 2.6.1.1, 2.6.1.9). Catalysed by aspartate aminotransferase: MMOS7_11830; histidinol-phosphate aminotransferase: hisC (MMOS7_13240).

The pathway described above: Phenylalanine metabolism - Methanococcus maripaludis OS7
KEGG pathway mmao00360
Class: Metabolism > Amino acid metabolism
